Organism: Populus trichocarpa
Source: PlantGSEA

Genes (3):
- Potri.015G022100
- Potri.006G234400
- Potri.012G031100

Set: KEGG_RNA_POLYMERASE_SIGMA_FACTOR
RNA polymerase sigma factor
